Biotin metabolism - Mucilaginibacter sp. cycad4
KEGG pathway muy00780
Organism: Mucilaginibacter sp. cycad4 (Prokaryotes > Bacteria > Bacteroidota > Mucilaginibacter)
Projected from a reference pathway through KEGG orthologs, so not all of it need apply to this organism.
Class: Metabolism > Metabolism of cofactors and vitamins

[Biotin biosynthesis, pimeloyl-ACP/CoA => biotin (module M00123, complete in this genome)]
Step 1: Pimeloyl-[acyl-carrier protein] => 8-Amino-7-oxononanoate. Pimeloyl-[acyl-carrier protein] + L-Alanine <=> 8-Amino-7-oxononanoate + Acyl-carrier protein + CO2 (R10124, EC 2.3.1.47). Catalysed by 8-amino-7-oxononanoate synthase: SNE26_03975, SNE26_05560.
Step 2: New starting compound: Pimeloyl-CoA => 8-Amino-7-oxononanoate. Pimeloyl-CoA + L-Alanine <=> 8-Amino-7-oxononanoate + CoA + CO2 (R03210, EC 2.3.1.47). Catalysed by 8-amino-7-oxononanoate synthase: SNE26_03975, SNE26_05560.
Step 3: 8-Amino-7-oxononanoate => 7,8-Diaminononanoate. S-Adenosyl-L-methionine + 8-Amino-7-oxononanoate <=> S-Adenosyl-4-methylthio-2-oxobutanoate + 7,8-Diaminononanoate (R03231, EC 2.6.1.62). Catalysed by adenosylmethionine---8-amino-7-oxononanoate aminotransferase: bioA (SNE26_04015).
Step 4: 7,8-Diaminononanoate => Dethiobiotin. ATP + 7,8-Diaminononanoate + CO2 <=> ADP + Orthophosphate + Dethiobiotin (R03182, EC 6.3.3.3). Catalysed by dethiobiotin synthetase: bioD (SNE26_05555).
Step 5: Dethiobiotin => Biotin. Dethiobiotin + Sulfur donor + 2 S-Adenosyl-L-methionine + 2 e- + 2 H+ <=> Biotin + 2 L-Methionine + 2 5'-Deoxyadenosine (R01078, EC 2.8.1.6). Catalysed by biotin synthase: bioB (SNE26_07430).

[Pimeloyl-ACP biosynthesis, BioC-BioH pathway, malonyl-ACP => pimeloyl-ACP (module M00572, partly present)]
Step 1: Malonyl-[acyl-carrier protein] => Malonyl-[acp] methyl ester. Reaction R09543. No gene is listed for this step.
Step 2: Malonyl-[acp] methyl ester => 3-Ketoglutaryl-[acp] methyl ester. Malonyl-[acp] methyl ester + Malonyl-[acyl-carrier protein] <=> 3-Ketoglutaryl-[acp] methyl ester + CO2 + Acyl-carrier protein (R10115, EC 2.3.1.179, 2.3.1.41). Catalysed by 3-oxoacyl-[acyl-carrier-protein] synthase I: SNE26_22340, SNE26_22370, SNE26_22390; 3-oxoacyl-[acyl-carrier-protein] synthase II: fabF (SNE26_13980), fabF (SNE26_20950), fabF (SNE26_24500).
Step 3: 3-Ketoglutaryl-[acp] methyl ester => 3-Hydroxyglutaryl-[acp] methyl ester. 3-Ketoglutaryl-[acp] methyl ester + NADPH + H+ <=> 3-Hydroxyglutaryl-[acp] methyl ester + NADP+ (R10116, EC 1.1.1.100). Catalysed by 3-oxoacyl-[acyl-carrier protein] reductase: SNE26_09435, SNE26_09515, fabG (SNE26_18300), SNE26_21035, SNE26_21170, SNE26_21175, fabG (SNE26_22330), SNE26_22745.
Step 4: 3-Hydroxyglutaryl-[acp] methyl ester => Enoylglutaryl-[acp] methyl ester. 3-Hydroxyglutaryl-[acp] methyl ester <=> Enoylglutaryl-[acp] methyl ester + H2O (R10117, EC 4.2.1.59). Catalysed by 3-hydroxyacyl-[acyl-carrier-protein] dehydratase: SNE26_22415.
Step 5: Enoylglutaryl-[acp] methyl ester => Glutaryl-[acp] methyl ester. Enoylglutaryl-[acp] methyl ester + NADPH + H+ <=> Glutaryl-[acp] methyl ester + NADP+ (R10118, EC 1.3.1.10). Catalysed by enoyl-[acyl-carrier protein] reductase I: SNE26_00190.
Step 6: Glutaryl-[acp] methyl ester => 3-Ketopimeloyl-[acp] methyl ester. Glutaryl-[acp] methyl ester + Malonyl-[acyl-carrier protein] <=> 3-Ketopimeloyl-[acp] methyl ester + CO2 + Acyl-carrier protein (R10119, EC 2.3.1.179, 2.3.1.41). Catalysed by 3-oxoacyl-[acyl-carrier-protein] synthase I: SNE26_22340, SNE26_22370, SNE26_22390; 3-oxoacyl-[acyl-carrier-protein] synthase II: fabF.
Step 7: 3-Ketopimeloyl-[acp] methyl ester => 3-Hydroxypimeloyl-[acp] methyl ester. 3-Ketopimeloyl-[acp] methyl ester + NADPH + H+ <=> 3-Hydroxypimeloyl-[acp] methyl ester + NADP+ (R10120, EC 1.1.1.100). Catalysed by 3-oxoacyl-[acyl-carrier protein] reductase: SNE26_09435, SNE26_09515, fabG, SNE26_21035, SNE26_21170, SNE26_21175, SNE26_22745.
Step 8: 3-Hydroxypimeloyl-[acp] methyl ester => Enoylpimeloyl-[acp] methyl ester. 3-Hydroxypimeloyl-[acp] methyl ester <=> Enoylpimeloyl-[acp] methyl ester + H2O (R10121, EC 4.2.1.59). Catalysed by 3-hydroxyacyl-[acyl-carrier-protein] dehydratase: SNE26_22415.
Step 9: Enoylpimeloyl-[acp] methyl ester => Pimeloyl-[acyl-carrier protein] methyl ester. Enoylpimeloyl-[acp] methyl ester + NADPH + H+ <=> Pimeloyl-[acyl-carrier protein] methyl ester + NADP+ (R10122, EC 1.3.1.10). Catalysed by enoyl-[acyl-carrier protein] reductase I: SNE26_00190.
Step 10: Pimeloyl-[acyl-carrier protein] methyl ester => Pimeloyl-[acyl-carrier protein]. Reaction R09725. No gene is listed for this step.

[Further reactions]
- 8-Amino-7-(carboxyamino)nonanoate => Dethiobiotin. 8-Amino-7-(carboxyamino)nonanoate + ATP <=> Dethiobiotin + ADP + Orthophosphate (R12934, EC 6.3.3.3). Catalysed by dethiobiotin synthetase: bioD.
- Biotin => Biotinyl-5'-AMP. ATP + Biotin <=> Diphosphate + Biotinyl-5'-AMP (R01074, EC 6.3.4.15). Catalysed by BirA family transcriptional regulator, biotin operon repressor / biotin---[acetyl-CoA-carboxylase] ligase: SNE26_25305.
- Biotinyl-5'-AMP => Holo-[carboxylase]. Biotinyl-5'-AMP + Apo-[carboxylase] <=> AMP + Holo-[carboxylase] (R05145, EC 6.3.4.15). Catalysed by BirA family transcriptional regulator, biotin operon repressor / biotin---[acetyl-CoA-carboxylase] ligase: SNE26_25305.

[Modules complete in this genome]
- Biotin biosynthesis, pimeloyl-ACP/CoA => biotin (M00123)
